TPX2
Organism: Homo sapiens

Predicted complexes listed under this subunit:
RARRES1, TPX2 [hu.MAP3]
AFAP1, EXT2, TPX2, INVS [hu.MAP2]